Fatty acid beta-oxidation in Rhodoblastus sphagnicola

Class: Lipid metabolism. Proteins placed by automatic annotation (unreviewed entries).

Member: 3-hydroxyacyl-CoA dehydrogenase (EC 1.1.1.35). Genes: CCR94_21125 (A0A2S6MX42), CCR94_02100 (A0A2S6NFI0)
  a (3S)-3-hydroxyacyl-CoA + NAD(+) = a 3-oxoacyl-CoA + NADH + H(+) [RHEA:22432]
Other members. Genes: CCR94_17380 (A0A2S6N1X2)
